Organism: Zostera marina
Source: MapMan bin assignment (PLAZA 5.0)

Regulatory protein (1):
Zosma05g16210

MapMan bin: Cell wall organisation > cellulose > cellulose synthase complex (CSC) > secondary cell wall CSC
Identifier: 21.1.1.5
Parent bin: Cell wall organisation > cellulose > cellulose synthase complex (CSC)
Child terms with annotated genes: Cell wall organisation > cellulose > cellulose synthase complex (CSC) > secondary cell wall CSC > regulatory protein (TED) (1)
